Organism: Solanum lycopersicum
Source: MapMan bin assignment (MapMan store resource 539)

Genes assigned to this bin (1):
- LOC101258330 (cytochrome b-c1 complex subunit 9)

MapMan bin: Cellular respiration > oxidative phosphorylation > cytochrome c reductase complex > component QCR9
Identifier: 2.4.3.8
Parent bin: Cellular respiration > oxidative phosphorylation > cytochrome c reductase complex
